Organism: Symbiodinium natans. Proteins placed by automatic annotation (unreviewed entries).

Member: cholesterol 7-desaturase (EC 1.14.19.21). Genes: daf-36 (SNAT2548_LOCUS18074, A0A812PET3)
  cholesterol + NADPH + O2 + H(+) = 7-dehydrocholesterol + NADP(+) + 2 H2O [RHEA:45024]
  cholesterol + NADH + O2 + H(+) = 7-dehydrocholesterol + NAD(+) + 2 H2O [RHEA:51644]

Pathway: dafachronic acid biosynthesis (steroid hormone biosynthesis) in Symbiodinium natans.
